EMBL GEMs Conchiformibius steedae DSM 2580: Pentose phosphate pathway
Organism: Conchiformibius steedae DSM 2580
12 reactions and 9 genes.
The model file names no subsystems; reactions are grouped by the subsystem or pathway that their identifiers have in BiGG, VMH, KEGG or MetaCyc, so a group may be only a fragment of its pathway.

- D-Glucose 6-phosphate + NADP+ <-> 6-phospho-D-glucono-1,5-lactone + H+ + NADPH in the cytosol. Glucose 6-phosphate dehydrogenase (EC 1.1.1.49), encoded by WP_027022086.1.
- 6-phospho-D-glucono-1,5-lactone + H2O -> 6-Phospho-D-gluconate + H+ in the cytosol. 6-phosphogluconolactonase (EC 3.1.1.31), encoded by WP_027022017.1.
- 6-Phospho-D-gluconate -> 2-Dehydro-3-deoxy-D-gluconate 6-phosphate + H2O in the cytosol. 6-phosphogluconate dehydratase (EC 4.2.1.12), encoded by WP_034333578.1.
- 2-Dehydro-3-deoxy-D-gluconate 6-phosphate -> Glyceraldehyde 3-phosphate + Pyruvate in the cytosol. 2-dehydro-3-deoxy-phosphogluconate aldolase (EC 4.1.2.55), encoded by WP_027022083.1.
- Glyceraldehyde 3-phosphate + Sedoheptulose 7-phosphate <-> D-Erythrose 4-phosphate + D-Fructose 6-phosphate in the cytosol. Transaldolase (EC 2.2.1.2), encoded by WP_027021300.1.
- D-Erythrose 4-phosphate + D-Xylulose 5-phosphate <-> D-Fructose 6-phosphate + Glyceraldehyde 3-phosphate in the cytosol. Transketolase (EC 2.2.1.1), encoded by WP_027021678.1.
- Alpha-D-Ribose 5-phosphate + D-Xylulose 5-phosphate <-> Glyceraldehyde 3-phosphate + Sedoheptulose 7-phosphate in the cytosol. Transketolase (EC 2.2.1.1), encoded by WP_027021678.1.
- 6-Phospho-D-gluconate + NADP+ -> CO2 + NADPH + D-Ribulose 5-phosphate in the cytosol. Phosphogluconate dehydrogenase (EC 1.1.1.44), encoded by WP_027022110.1.
- D-Ribulose 5-phosphate <-> D-Xylulose 5-phosphate in the cytosol. Ribulose 5-phosphate 3-epimerase (EC 5.1.3.1), encoded by WP_027021734.1.
- Alpha-D-Ribose 5-phosphate <-> D-Ribulose 5-phosphate in the cytosol. Ribose-5-phosphate isomerase (EC 5.3.1.6), encoded by WP_027022764.1.
- D-Glucose 6-phosphate <-> Beta D glucose 6 phosphate in the cytosol. Glucose 6 phosphate isomerase (EC 5.3.1.9), no gene assigned.
- NADP+ + Beta D glucose 6 phosphate -> 6-phospho-D-glucono-1,5-lactone + H+ + NADPH in the cytosol. Beta-D-Glucose-6-phosphate NADP+ 1-oxoreductase (EC 1.1.1.49), encoded by WP_027022086.1.